# Phytohormone action > brassinosteroid > perception and signal transduction > protein phosphatase (BSU/BSL)

Organism: Petunia axillaris
Source: MapMan bin assignment (PLAZA 5.0)

Genes assigned to this bin (4):
Peaxi162Scf00006g03619 Peaxi162Scf00098g00815 Peaxi162Scf00345g00810 Peaxi162Scf00429g00026

Identifier: 11.3.2.2
Parent bin: Phytohormone action > brassinosteroid > perception and signal transduction
